Protein modification > phosphorylation > TKL protein kinase superfamily > protein kinase (Extensin)
Lotus japonicus, MapMan bin assignment (PLAZA 5.0)

Identifier: 18.4.1.18
Parent bin: Protein modification > phosphorylation > TKL protein kinase superfamily

Genes assigned to this bin (10):
Lj4g0013765, Lj5g0021933, Lj5g0012857, Lj1g0002457, Lj6g0019863, Lj1g0024249, Lj3g0024256, Lj3g0027553, Lj3g0015152, Lj5g0007264
